Valine, leucine and isoleucine biosynthesis in Mitsuaria sp. H24L5A
Subsystem of Mitsuaria_sp__H24L5A_SEED_model (LuisSoares/MMinte), a genome-scale metabolic model of Mitsuaria sp. H24L5A. It holds 11 reactions and 10 genes.
The model file names no subsystems; reactions are grouped by the subsystem or pathway that their identifiers have in BiGG, VMH, KEGG or MetaCyc, so a group may be only a fragment of its pathway.

1. acetyl CoA 3 methyl 2 oxobutanoate C acetyltransferase thioester hydrolysing carboxymethyl forming, EC 2.3.3.13, 4.1.3.12
   H2O + Acetyl-CoA + 3-Methyl-2-oxobutanoate -> CoA + H+ + 2-Isopropylmalate  (cytosol_0)
   Genes: fig|557855.3.peg.1935 or fig|557855.3.peg.4512

2. 2-Isopropylmalate hydro-lyase, EC 4.2.1.33
   2-Isopropylmalate <-> H2O + 2-Isopropylmaleate  (cytosol_0)
   Genes: (fig|557855.3.peg.2739 or fig|557855.3.peg.2598) or fig|557855.3.peg.2599 or (fig|557855.3.peg.2599 and (fig|557855.3.peg.2739 or fig|557855.3.peg.2598))

3. 3-Isopropylmalate hydro-lyase, EC 4.2.1.33
   3-Isopropylmalate <-> H2O + 2-Isopropylmaleate  (cytosol_0)
   Genes: (fig|557855.3.peg.2739 or fig|557855.3.peg.2598) or fig|557855.3.peg.2599 or (fig|557855.3.peg.2599 and (fig|557855.3.peg.2739 or fig|557855.3.peg.2598))

4. (S)-2-Aceto-2-hydroxybutanoate:NADP+ oxidoreductase (isomerizing), EC 1.1.1.86, 5.4.99.3
   2-Aceto-2-hydroxybutanoate <-> (R)-3-Hydroxy-3-methyl-2-oxopentanoate  (cytosol_0)
   Genes: fig|557855.3.peg.4514 or fig|557855.3.peg.4514

5. 2 3 Dihydroxy 3 methylpentanoate NADP oxidoreductase isomerizing, EC 1.1.1.86
   NADP + 2,3-Dihydroxy-3-methylvalerate <-> NADPH + H+ + (R)-3-Hydroxy-3-methyl-2-oxopentanoate  (cytosol_0)
   Genes: fig|557855.3.peg.4514 or fig|557855.3.peg.4514

6. 3-Isopropylmalate:NAD+ oxidoreductase, EC 1.1.1.85
   NAD + 3-Isopropylmalate <-> NADH + H+ + 2-isopropyl-3-oxosuccinate  (cytosol_0)
   Genes: fig|557855.3.peg.2740 or fig|557855.3.peg.2740

7. 2-Oxo-4-methyl-3-carboxypentanoate decarboxylation
   H+ + 2-isopropyl-3-oxosuccinate -> CO2 + 4MOP  (cytosol_0)
   Genes: fig|557855.3.peg.2740

8. L-Isoleucine:NAD+ oxidoreductase(deaminating), EC 1.4.1.9
   H2O + NAD + L-Isoleucine <-> NADH + NH3 + H+ + 3MOP  (cytosol_0)
   Genes: fig|557855.3.peg.2559

9. 2 3 Dihydroxy 3 methylpentanoate hydro lyase, EC 4.2.1.9
   2,3-Dihydroxy-3-methylvalerate -> H2O + 3MOP  (cytosol_0)
   Genes: fig|557855.3.peg.2090 or fig|557855.3.peg.4127

10. 2R 3S 3 methylmalate NAD oxidoreductase, EC 1.1.1.85
   NADH + CO2 + 2-Oxobutyrate <-> NAD + D-erythro-3-Methylmalate  (cytosol_0)
   Genes: fig|557855.3.peg.2740

11. 2 3 Dihydroxy 3 methylbutanoate NADP oxidoreductase isomerizing, EC 1.1.1.86
   NADP + 2,3-Dihydroxy-isovalerate <-> NADPH + H+ + 2-Oxo-3-hydroxyisovalerate  (cytosol_0)
   Genes: fig|557855.3.peg.4514 or fig|557855.3.peg.4514

Genes: fig|557855.3.peg.1935, fig|557855.3.peg.4512, fig|557855.3.peg.4514, fig|557855.3.peg.2739, fig|557855.3.peg.2598, fig|557855.3.peg.2599, fig|557855.3.peg.2740, fig|557855.3.peg.2559, fig|557855.3.peg.2090, fig|557855.3.peg.4127